# Ribosome - Thiothrix litoralis
KEGG pathway tlo03010
Organism: Thiothrix litoralis (Prokaryotes > Bacteria > other Gammaproteobacteria > Thiothrix)
Genes are placed on KEGG's reference pathway by orthology. The organism may not use every step.
Only part of this genome's gene assignments is listed here.
Class: Genetic Information Processing > Translation

Genes
- rplA (J9253_19735): large subunit ribosomal protein L1 [K02863]
- rplJ (J9253_19740): large subunit ribosomal protein L10 [K02864]
- rplK (J9253_19730): large subunit ribosomal protein L11 [K02867]
- rplM (J9253_19210): large subunit ribosomal protein L13 [K02871]
- rplN (J9253_19835): large subunit ribosomal protein L14 [K02874]
- rplO (J9253_19880): large subunit ribosomal protein L15 [K02876]
- rplP (J9253_19820): large subunit ribosomal protein L16 [K02878]
- rplQ (J9253_19915): large subunit ribosomal protein L17 [K02879]
- rplR (J9253_19865): large subunit ribosomal protein L18 [K02881]
- rplS (J9253_01845): large subunit ribosomal protein L19 [K02884]
- rplB (J9253_19800): large subunit ribosomal protein L2 [K02886]
- rplT (J9253_04185): large subunit ribosomal protein L20 [K02887]
- rplV (J9253_19810): large subunit ribosomal protein L22 [K02890]
- rplW (J9253_19795): large subunit ribosomal protein L23 [K02892]
- rplX (J9253_19840): large subunit ribosomal protein L24 [K02895]
- rpmA (J9253_14765): large subunit ribosomal protein L27 [K02899]
- rpmB (J9253_09115): large subunit ribosomal protein L28 [K02902]
- rpmC (J9253_19825): large subunit ribosomal protein L29 [K02904]
- rplC (J9253_19785): large subunit ribosomal protein L3 [K02906]
- rpmD (J9253_19875): large subunit ribosomal protein L30 [K02907]
- rpmF (J9253_03040): large subunit ribosomal protein L32 [K02911]
- rpmG (J9253_09110): large subunit ribosomal protein L33 [K02913]
- rpmH (J9253_16115): large subunit ribosomal protein L34 [K02914]
- rpmI (J9253_04180): large subunit ribosomal protein L35 [K02916]
- rpmJ (J9253_19890): large subunit ribosomal protein L36 [K02919]
- rplD (J9253_19790): large subunit ribosomal protein L4 [K02926]
- rplE (J9253_19845): large subunit ribosomal protein L5 [K02931]
- rplF (J9253_19860): large subunit ribosomal protein L6 [K02933]
- rplL (J9253_19745): large subunit ribosomal protein L7/L12 [K02935]
- rplI (J9253_09345): large subunit ribosomal protein L9 [K02939]
- rpsA (J9253_03115): small subunit ribosomal protein S1 [K02945]
- rpsJ (J9253_19780): small subunit ribosomal protein S10 [K02946]
- rpsK (J9253_19900): small subunit ribosomal protein S11 [K02948]
- rpsL (J9253_19760): small subunit ribosomal protein S12 [K02950]
- rpsM (J9253_19895): small subunit ribosomal protein S13 [K02952]
- rpsN (J9253_19850): small subunit ribosomal protein S14 [K02954]
- rpsO (J9253_03560): small subunit ribosomal protein S15 [K02956]
- rpsP (J9253_01830): small subunit ribosomal protein S16 [K02959]
- rpsQ (J9253_19830): small subunit ribosomal protein S17 [K02961]
- rpsR (J9253_09350): small subunit ribosomal protein S18 [K02963]
- rpsS (J9253_19805): small subunit ribosomal protein S19 [K02965]
- rpsB (J9253_10530): small subunit ribosomal protein S2 [K02967]
- rpsT (J9253_19950): small subunit ribosomal protein S20 [K02968]
- rpsU (J9253_11480): small subunit ribosomal protein S21 [K02970]
- rpsC (J9253_19815): small subunit ribosomal protein S3 [K02982]
- rpsD (J9253_19905): small subunit ribosomal protein S4 [K02986]
- rpsE (J9253_19870): small subunit ribosomal protein S5 [K02988]
- rpsF (J9253_09355): small subunit ribosomal protein S6 [K02990]
- rpsG (J9253_19765): small subunit ribosomal protein S7 [K02992]
- rpsH (J9253_19855): small subunit ribosomal protein S8 [K02994]
- rpsI (J9253_19215): small subunit ribosomal protein S9 [K02996]
